Pathway: Taurine and hypotaurine metabolism - Aedes aegypti (yellow fever mosquito)
KEGG pathway aag00430
Organism: Aedes aegypti (yellow fever mosquito) (Eukaryotes > Animals > Insects > Diptera)
The steps and any description are KEGG's general ones. This genome's genes are matched to them by orthology.
Class: Metabolism > Metabolism of other amino acids

[Reactions]
  L-Cysteine => 3-Sulfino-L-alanine. L-Cysteine + Oxygen <=> 3-Sulfino-L-alanine (R00893, EC 1.13.11.20). Catalysed by cysteine dioxygenase: 5569163.
  L-Cysteate => Taurine. L-Cysteate <=> Taurine + CO2 (R01682, EC 4.1.1.15, 4.1.1.29). Catalysed by glutamate decarboxylase: Gad1 (5575655); sulfinoalanine decarboxylase / aspartate 1-decarboxylase: black (5569335), 5574133.
  Taurine => 5-L-Glutamyl-taurine. (5-L-Glutamyl)-peptide + Taurine <=> Peptide + 5-L-Glutamyl-taurine (R01687, EC 2.3.2.2). Catalysed by gamma-glutamyltranspeptidase / glutathione hydrolase / leukotriene-C4 hydrolase: 110681299, 23687751, 5564390, 5575418, 5575420, 5579337.
  3-Sulfino-L-alanine => Hypotaurine. 3-Sulfino-L-alanine <=> Hypotaurine + CO2 (R02466, EC 4.1.1.15, 4.1.1.29). Catalysed by glutamate decarboxylase: Gad1; sulfinoalanine decarboxylase / aspartate 1-decarboxylase: black, 5574133.
  Cysteamine => Hypotaurine. Cysteamine + Oxygen <=> Hypotaurine (R02467, EC 1.13.11.19). Catalysed by cysteamine dioxygenase: 5571697.
